# Protein biosynthesis > ribosome biogenesis > large ribosomal subunit (LSU) > LSU processome > pre-60S ribosomal subunit nuclear assembly > assembly factor (NOP4)

Organism: Marchantia polymorpha
Source: MapMan bin assignment (MapMan store resource 538)

Genes assigned to this bin (1):
- mapoly0009s0044

Identifier: 17.1.2.2.1.2
Parent bin: Protein biosynthesis > ribosome biogenesis > large ribosomal subunit (LSU) > LSU processome > pre-60S ribosomal subunit nuclear assembly
